Gluconeogenesis in Aquicella siphonis

Class: Carbohydrate biosynthesis. Proteins placed by automatic annotation (unreviewed entries).

Member: pyruvate, water dikinase (EC 2.7.9.2). Genes: ppsA_2 (AQUSIP_25310, A0A5E4PJQ5)
  pyruvate + ATP + H2O = phosphoenolpyruvate + AMP + phosphate + 2 H(+) [RHEA:11364]
Member: glucose-6-phosphate isomerase (EC 5.3.1.9). Genes: pgi (AQUSIP_22070, A0A5E4PII7)
  alpha-D-glucose 6-phosphate = beta-D-fructose 6-phosphate [RHEA:11816]
Member: triose-phosphate isomerase (EC 5.3.1.1). Genes: tpiA (AQUSIP_04940, A0A5E4PFK4)
  D-glyceraldehyde 3-phosphate = dihydroxyacetone phosphate [RHEA:18585]
Member: phosphoenolpyruvate carboxykinase (ATP) (EC 4.1.1.49). Genes: pckA (AQUSIP_00310, A0A5E4PCZ2)
  oxaloacetate + ATP = phosphoenolpyruvate + ADP + CO2 [RHEA:18617]
